Pathway: Phenylalanine, tyrosine and tryptophan biosynthesis - Paraburkholderia caffeinilytica
KEGG pathway pcaf00400
Organism: Paraburkholderia caffeinilytica (Prokaryotes > Bacteria > Betaproteobacteria > Paraburkholderia)
Genes are placed on KEGG's reference pathway by orthology. The organism may not use every step.
Class: Metabolism > Amino acid metabolism

Shikimate pathway, phosphoenolpyruvate + erythrose-4P => chorismate (module M00022, complete in this genome)
1) Phosphoenolpyruvate + D-Erythrose 4-phosphate => 2-Dehydro-3-deoxy-D-arabino-heptonate 7-phosphate. Phosphoenolpyruvate + D-Erythrose 4-phosphate + H2O <=> 2-Dehydro-3-deoxy-D-arabino-heptonate 7-phosphate + Orthophosphate (R01826, EC 2.5.1.54). Catalysed by 3-deoxy-7-phosphoheptulonate synthase: DSC91_005898.
2) 2-Dehydro-3-deoxy-D-arabino-heptonate 7-phosphate => 3-Dehydroquinate. 2-Dehydro-3-deoxy-D-arabino-heptonate 7-phosphate <=> 3-Dehydroquinate + Orthophosphate (R03083, EC 4.2.3.4). Catalysed by 3-dehydroquinate synthase: DSC91_005015.
3) 3-Dehydroquinate <=> 3-Dehydroshikimate. 3-Dehydroquinate <=> 3-Dehydroshikimate + H2O (R03084, EC 4.2.1.10). Catalysed by 3-dehydroquinate dehydratase II: DSC91_000925, DSC91_004842, DSC91_007511.
4) 3-Dehydroshikimate <=> Shikimate. Shikimate + NADP+ <=> 3-Dehydroshikimate + NADPH + H+ (R02413, EC 1.1.1.25). Catalysed by shikimate dehydrogenase: DSC91_004834.
5) Shikimate => Shikimate 3-phosphate. ATP + Shikimate <=> ADP + Shikimate 3-phosphate (R02412, EC 2.7.1.71). Catalysed by shikimate kinase: DSC91_005016.
6) Shikimate 3-phosphate <=> 5-O-(1-Carboxyvinyl)-3-phosphoshikimate. Phosphoenolpyruvate + Shikimate 3-phosphate <=> Orthophosphate + 5-O-(1-Carboxyvinyl)-3-phosphoshikimate (R03460, EC 2.5.1.19). Catalysed by 3-phosphoshikimate 1-carboxyvinyltransferase: DSC91_004400.
7) 5-O-(1-Carboxyvinyl)-3-phosphoshikimate => Chorismate. 5-O-(1-Carboxyvinyl)-3-phosphoshikimate <=> Chorismate + Orthophosphate (R01714, EC 4.2.3.5). Catalysed by chorismate synthase: DSC91_004138.

Phenylalanine biosynthesis, chorismate => phenylpyruvate => phenylalanine (module M00024, complete in this genome)
1) Chorismate <=> Prephenate (R01715, EC 5.4.99.5). Catalysed by chorismate mutase: DSC91_004468; chorismate mutase / prephenate dehydratase: DSC91_004403.
2) Prephenate => Phenylpyruvate. Prephenate <=> Phenylpyruvate + H2O + CO2 (R01373, EC 4.2.1.51, 4.2.1.91). Catalysed by cyclohexadienyl dehydratase: DSC91_003331, DSC91_005288; chorismate mutase / prephenate dehydratase: DSC91_004403.
3) Phenylpyruvate <=> L-Phenylalanine. L-Phenylalanine + 2-Oxoglutarate <=> Phenylpyruvate + L-Glutamate (R00694, EC 2.6.1.57, 2.6.1.9). Catalysed by histidinol-phosphate aminotransferase: DSC91_003306, DSC91_004978; aromatic-amino-acid transaminase: DSC91_001289, DSC91_006462.

Tryptophan biosynthesis, chorismate => tryptophan (module M00023, partly present)
1) Chorismate => Anthranilate. Chorismate + Ammonia <=> Anthranilate + Pyruvate + H2O (R00985, EC 4.1.3.27). Catalysed by anthranilate synthase component I: DSC91_004916; anthranilate synthase component II: DSC91_004917. Alternatively: Chorismate + L-Glutamine <=> Anthranilate + Pyruvate + L-Glutamate (R00986, EC 4.1.3.27). Catalysed by anthranilate synthase component I: DSC91_004916; anthranilate synthase component II: DSC91_004917.
2) Anthranilate <=> N-(5-Phospho-D-ribosyl)anthranilate. N-(5-Phospho-D-ribosyl)anthranilate + Diphosphate <=> Anthranilate + 5-Phospho-alpha-D-ribose 1-diphosphate (R01073, EC 2.4.2.18). Catalysed by anthranilate phosphoribosyltransferase: DSC91_004918.
3) N-(5-Phospho-D-ribosyl)anthranilate <=> 1-(2-Carboxyphenylamino)-1-deoxy-D-ribulose 5-phosphate (R03509, EC 5.3.1.24). Catalysed by phosphoribosylanthranilate isomerase: DSC91_002867.
4) 1-(2-Carboxyphenylamino)-1-deoxy-D-ribulose 5-phosphate <=> Indoleglycerol phosphate. 1-(2-Carboxyphenylamino)-1-deoxy-D-ribulose 5-phosphate <=> Indoleglycerol phosphate + CO2 + H2O (R03508, EC 4.1.1.48). Catalysed by indole-3-glycerol phosphate synthase: DSC91_004919.
5) Indoleglycerol phosphate <=> L-Tryptophan. L-Serine + Indoleglycerol phosphate <=> L-Tryptophan + D-Glyceraldehyde 3-phosphate + H2O (R02722, EC 4.2.1.20). Catalysed by tryptophan synthase alpha chain: DSC91_002864.

Further reactions
3-(4-Hydroxyphenyl)pyruvate <=> L-Tyrosine. L-Tyrosine + 2-Oxoglutarate <=> 3-(4-Hydroxyphenyl)pyruvate + L-Glutamate (R00734, EC 2.6.1.57, 2.6.1.9). Catalysed by histidinol-phosphate aminotransferase: DSC91_003306, DSC91_004978; aromatic-amino-acid transaminase: DSC91_001289, DSC91_006462.
Prephenate => L-Arogenate. Oxaloacetate + L-Arogenate <=> L-Aspartate + Prephenate (R01731, EC 2.6.1.57). Catalysed by aromatic-amino-acid transaminase: DSC91_001289, DSC91_006462.
L-Arogenate => L-Phenylalanine. L-Arogenate <=> L-Phenylalanine + H2O + CO2 (R00691, EC 4.2.1.51, 4.2.1.91). Catalysed by cyclohexadienyl dehydratase: DSC91_003331, DSC91_005288; chorismate mutase / prephenate dehydratase: DSC91_004403.
Shikimate <=> 3-Dehydroshikimate. Shikimate + NAD+ <=> 3-Dehydroshikimate + NADH + H+ (R06847, EC 1.1.1.24). Catalysed by quinate/shikimate dehydrogenase (NAD+): DSC91_000926.
Indoleglycerol phosphate <=> Indole. Indoleglycerol phosphate <=> Indole + D-Glyceraldehyde 3-phosphate (R02340, EC 4.2.1.20). Catalysed by tryptophan synthase alpha chain: DSC91_002864.
Indole => L-Tryptophan. L-Serine + Indole <=> L-Tryptophan + H2O (R00674, EC 4.2.1.20). Catalysed by tryptophan synthase alpha chain: DSC91_002864.
L-Phenylalanine => L-Tyrosine. Tetrahydrobiopterin + L-Phenylalanine + Oxygen <=> Dihydrobiopterin + L-Tyrosine + H2O (R01795, EC 1.14.16.1). Catalysed by phenylalanine-4-hydroxylase: DSC91_005319.
Quinate <=> 3-Dehydroquinate. Quinate + NAD+ <=> 3-Dehydroquinate + NADH + H+ (R01872, EC 1.1.1.24). Catalysed by quinate/shikimate dehydrogenase (NAD+): DSC91_000926.

Modules complete in this genome
Shikimate pathway, phosphoenolpyruvate + erythrose-4P => chorismate (M00022)
Phenylalanine biosynthesis, chorismate => phenylpyruvate => phenylalanine (M00024)
